MapMan bin: Coenzyme metabolism > prenylquinone biosynthesis > ubiquinone biosynthesis > C-methyltransferase (COQ5)
Species: Setaria viridis
Database: MapMan bin assignment (PLAZA 5.0)
Identifier: 7.8.3.3
Parent bin: Coenzyme metabolism > prenylquinone biosynthesis > ubiquinone biosynthesis

Genes assigned to this bin (1):
- LOC117867100 (2-methoxy-6-polyprenyl-1,4-benzoquinol methylase, mitochondrial)
